Organism: Vreelandella populi. Proteins placed by automatic annotation (unreviewed entries).

Sub-pathway: UDP-N-acetyl-alpha-D-glucosamine from N-acetyl-alpha-D-glucosamine 1-phosphate
Step 1 of 1: UDP-N-acetylglucosamine diphosphorylase (EC 2.7.7.23); glucosamine-1-phosphate N-acetyltransferase (EC 2.3.1.157). Genes: glmU (ELY37_06695, A0A3S1E9A3)
  N-acetyl-alpha-D-glucosamine 1-phosphate + UTP + H(+) = UDP-N-acetyl-alpha-D-glucosamine + diphosphate [RHEA:13509]
  alpha-D-glucosamine 1-phosphate + acetyl-CoA = N-acetyl-alpha-D-glucosamine 1-phosphate + CoA + H(+) [RHEA:13725]

Pathway: UDP-N-acetyl-alpha-D-glucosamine biosynthesis (nucleotide-sugar biosynthesis) in Vreelandella populi.
